# Multi-process regulation > phosphatidylinositol and inositol phosphate system > biosynthesis > inositol phosphate kinase activities > inositol polyphosphate kinase (ITPK)

Organism: Dioscorea dumetorum
Source: MapMan bin assignment (PLAZA 5.0)

Genes assigned to this bin (3):
- DDU002G0645
- DDU407G0305
- DDU801G0253

Identifier: 27.5.1.5.3
Parent bin: Multi-process regulation > phosphatidylinositol and inositol phosphate system > biosynthesis > inositol phosphate kinase activities
